Escherichia coli ABWA45

Carbohydrate-active enzymes of this genome, by CAZy family (locus or protein name [GenBank protein]).
Taxonomy ID: 562
Lineage: cellular organisms; Bacteria; Pseudomonadati; Pseudomonadota; Gammaproteobacteria; Enterobacterales; Enterobacteriaceae; Escherichia
Glycoside Hydrolases (GH) in 54 proteins; GlycosylTransferases (GT) in 46 proteins; Carbohydrate Esterases (CE) in 5 proteins; Carbohydrate-Binding Modules (CBM) in 9 proteins

GH1
  CES94_05080 [ASG48398.1]
  CES94_26665 [ASG52126.1]
  CES94_06195 [ASG52194.1]
GH2
  CES94_22760 (LacZ) [ASG51445.1]
  CES94_04215 (LacZ) [ASG48252.1]
  CES94_03700 [ASG48163.1]
  CES94_13850 [ASG49893.1]
GH3
  CES94_17700 [ASG50550.1]
  CES94_10795 [ASG49394.1]
GH4
  CES94_24165 [ASG51694.1]
  CES94_00105 [ASG47513.1]
  CES94_15275 [ASG50144.1]
GH8
  CES94_01060 [ASG47684.1]
GH13
  CES94_11870 (fragment) [ASG49571.1]
  CES94_00780 [ASG47635.1]
  CES94_23340 (TreC) [ASG51546.1]
  CES94_16390 [ASG50337.1]
GH23
  CES94_20685 [ASG52334.1]
  CES94_06860 [ASG48703.1]
  CES94_14320 [ASG49977.1]
  CES94_04745 [ASG48338.1]
  CES94_11175 (EmtA) [ASG49457.1]
GH23+CBM50+CBM50
  CES94_21870 [ASG51304.1]
GH24
  CES94_14065 [ASG49932.1]
  CES94_25520 [ASG51923.1]
  CES94_14415 [ASG49995.1]
GH25
  CES94_17475 [ASG50514.1]
GH31
  CES94_00285 [ASG47544.1]
  CES94_25820 [ASG51980.1]
GH37
  CES94_11195 (TreA) [ASG49461.1]
  CES94_01135 (TreF) [ASG47697.1]
GH38
  CES94_08525 [ASG48993.1]
GH63
  CES94_03680 [ASG48159.1]
GH65
  CES94_11905 [ASG49577.1]
GH73
  CES94_10665 (FlgJ) [ASG49368.1]
GH77
  CES94_01875 [ASG47833.1]
GH102
  CES94_05665 [ASG48488.1]
GH103
  CES94_27155 [ASG52453.1]
  CES94_06270 [ASG48600.1]
GH104
  CES94_19110 [ASG50811.1]
  CES94_09605 [ASG49180.1]
GH127
  CES94_00705 [ASG47620.1]
GH186
  CES94_10505 (MdoG) [ASG52229.1]
  CES94_12395 (MdoD) [ASG49661.1]
GHnc
  CES94_00785 [ASG47636.1]
  CES94_28185 [ASG52619.1]
  CES94_28975 [ASG52764.1]
  CES94_28435 [ASG52672.1]
  CES94_10745 [ASG49384.1]
GT2
  CES94_22855 [ASG51463.1]
  CES94_01030 (BcsA) [ASG47680.1]
  CES94_17280 [ASG50476.1]
  CES94_18375 [ASG50672.1]
  CES94_00480 [ASG47581.1]
  CES94_17170 (fragment) [ASG52312.1]
  CES94_17260 [ASG50472.1]
  CES94_17160 (fragment) [ASG50454.1]
  CES94_00445 [ASG47574.1]
  CES94_10510 [ASG49337.1]
  CES94_17155 [ASG50453.1]
  CES94_10370 (PgaC) [ASG49314.1]
GT4
  CES94_28795 [ASG52736.1]
  CES94_17235 (WcaI) [ASG50467.1]
  CES94_00415 [ASG47568.1]
  CES94_28800 [ASG52737.1]
  CES94_17270 (WcaC) [ASG50474.1]
  CES94_17205 (WcaL) [ASG50461.1]
  CES94_17145 (fragment) [ASG52311.1]
GT4+GT4
  CES94_28805 [ASG52738.1]
GT5
  CES94_01795 [ASG47819.1]
GT8
  CES94_00430 [ASG47571.1]
  CES94_00425 [ASG47570.1]
  CES94_00440 [ASG47573.1]
GT9
  CES94_00410 [ASG47567.1]
  CES94_00460 [ASG47577.1]
  CES94_00455 [ASG47576.1]
GT14
  CES94_17130 [ASG50449.1]
GT19
  CES94_21720 [ASG51281.1]
GT20
  CES94_16210 [ASG50309.1]
GT26
  CES94_26260 [ASG52055.1]
GT28
  CES94_21220 (MurG) [ASG51189.1]
GT30
  CES94_00405 [ASG47566.1]
GT35
  CES94_01800 [ASG47820.1]
  CES94_01870 [ASG47832.1]
GT51
  CES94_07055 [ASG48740.1]
  CES94_02005 [ASG47858.1]
  CES94_21545 (MrcB) [ASG51248.1]
  CES94_02995 [ASG48036.1]
GT56
  CES94_26270 [ASG52057.1]
GT83
  CES94_18390 [ASG50675.1]
GT119
  CES94_08020 [ASG48908.1]
  CES94_21215 [ASG51188.1]
GT120
  CES94_26265 [ASG52056.1]
GT121
  CES94_00450 [ASG47575.1]
GT124
  CES94_17165 [ASG50455.1]
CE4+GH153
  CES94_10375 (PgaB) [ASG49315.1]
CE8
  CES94_08745 [ASG49028.1]
CE9
  CES94_03375 (NagA) [ASG48103.1]
  CES94_08240 [ASG48941.1]
CE11
  CES94_21250 [ASG51195.1]
CBM5+CBM5+CBM5+CBM5+CBM5+GH18
  CES94_02320 [ASG47919.1]
CBM34+GH13
  CES94_20355 [ASG51036.1]
CBM48+GH13
  CES94_01785 (GlgX) [ASG47817.1]
  CES94_01780 (GlgB) [ASG47816.1]
CBM50
  CES94_06445 [ASG48630.1]
  CES94_06045 (NlpD) [ASG48561.1]
  CES94_15985 [ASG50270.1]
  CES94_05285 [ASG48434.1]